A KEGG organism pathway
Organism: Varroa destructor (honeybee mite) (Eukaryotes > Animals > other Arthropods > Chelicerates)
The steps and any description are KEGG's general ones. This genome's genes are matched to them by orthology.

[Reaction sequence 1 (genes listed for only part of it)]
1. D-Ribulose 1,5-bisphosphate => 2-Phosphoglycolate + 3-Phospho-D-glycerate. Reaction R03140. No gene is listed for this step.
2. 2-Phosphoglycolate => Glycolate. 2-Phosphoglycolate + H2O <=> Glycolate + Orthophosphate (R01334, EC 3.1.3.18). Catalysed by phosphoglycolate phosphatase: 111246989, 111247017.
3. Glycolate + Oxygen <=> Glyoxylate + Hydrogen peroxide (R00475, EC 1.1.3.15). Catalysed by (S)-2-hydroxy-acid oxidase: Hao (111252085).
4. Hydrogen peroxide => Oxygen. 2 Hydrogen peroxide <=> Oxygen + 2 H2O (R00009, EC 1.11.1.6). Catalysed by catalase: 111250508.
5. From the product of step 3: Glyoxylate + L-Glutamate => 2-Oxoglutarate + Glycine. Glycine + 2-Oxoglutarate <=> Glyoxylate + L-Glutamate (R00372, EC 2.6.1.44). Catalysed by alanine-glyoxylate transaminase / (R)-3-amino-2-methylpropionate-pyruvate transaminase: 111249169.
- Alternative to step 5: Glyoxylate => Glycine. L-Alanine + Glyoxylate <=> Pyruvate + Glycine (R00369, EC 2.6.1.44). Catalysed by alanine-glyoxylate transaminase / (R)-3-amino-2-methylpropionate-pyruvate transaminase: 111249169.
6. Glycine => L-Serine. 5,10-Methylenetetrahydrofolate + Glycine + H2O <=> Tetrahydrofolate + L-Serine (R00945, EC 2.1.2.1). Catalysed by glycine hydroxymethyltransferase: Shmt (111253560).
7. L-Serine + Glyoxylate => Hydroxypyruvate + Glycine. Reaction R00588. No gene is listed for this step.
8. Hydroxypyruvate => D-Glycerate. D-Glycerate + NAD+ <=> Hydroxypyruvate + NADH + H+ (R01388, EC 1.1.1.81). Catalysed by glyoxylate/hydroxypyruvate reductase: 111253783. Alternatively: D-Glycerate + NADP+ <=> Hydroxypyruvate + NADPH + H+ (R01392, EC 1.1.1.79, 1.1.1.81). Catalysed by glyoxylate/hydroxypyruvate reductase: 111253783.
9. D-Glycerate => 3-Phospho-D-glycerate. Reaction R01514. No gene is listed for this step.
10. From the product of step 7: Glycine => Ammonia. Glycine + Tetrahydrofolate + NAD+ <=> 5,10-Methylenetetrahydrofolate + Ammonia + CO2 + NADH + H+ (R01221, EC 1.4.1.27). Catalysed by glycine cleavage system P protein (glycine dehydrogenase): 111254530; dihydrolipoyl dehydrogenase: 111248159; glycine cleavage system T protein (aminomethyltransferase): 111246928; glycine cleavage system H protein: ppl (111252100).

[Reaction sequence 2 (genes listed for only part of it)]
1. Acetyl-CoA + Oxaloacetate <=> Citrate. Citrate + CoA <=> Acetyl-CoA + H2O + Oxaloacetate (R00351, EC 2.3.3.1). Catalysed by citrate synthase: kdn (111245960).
2. Citrate <=> cis-Aconitate. Citrate <=> cis-Aconitate + H2O (R01325, EC 4.2.1.3). Catalysed by aconitate hydratase: 111255254, 111248761.
3. cis-Aconitate <=> Isocitrate. Isocitrate <=> cis-Aconitate + H2O (R01900, EC 4.2.1.3). Catalysed by aconitate hydratase: 111255254, 111248761.
4. Isocitrate => Glyoxylate. Reaction R00479. No gene is listed for this step.
5. Acetyl-CoA + Glyoxylate => (S)-Malate. Reaction R00472 or R00473 then R10612. No gene is listed for this step.
6. (S)-Malate <=> Oxaloacetate. (S)-Malate + NAD+ <=> Oxaloacetate + NADH + H+ (R00342, EC 1.1.1.37). Catalysed by malate dehydrogenase: Mdh1 (111250502); malate dehydrogenase: Mdh2 (111250056).

[Further reactions]
- Acetyl-CoA => Acetoacetyl-CoA. 2 Acetyl-CoA <=> CoA + Acetoacetyl-CoA (R00238, EC 2.3.1.9). Catalysed by acetyl-CoA C-acetyltransferase: Acat1 (111247377).
- Propanoyl-CoA => (S)-Methylmalonyl-CoA. ATP + Propanoyl-CoA + HCO3- <=> ADP + Orthophosphate + (S)-Methylmalonyl-CoA (R01859, EC 6.4.1.3). Catalysed by propionyl-CoA carboxylase alpha subunit: 111254419; propionyl-CoA carboxylase beta subunit: 111247731.
- Glycolate <=> Glyoxylate. Glycolate + NADP+ <=> Glyoxylate + NADPH + H+ (R00465, EC 1.1.1.79). Catalysed by glyoxylate/hydroxypyruvate reductase: 111253783.
- L-Glutamate => L-Glutamine. ATP + L-Glutamate + Ammonia <=> ADP + Orthophosphate + L-Glutamine (R00253, EC 6.3.1.2). Catalysed by glutamine synthetase: 111252378, 111255408, 111248967.
- Hydroxypyruvate <=> 2-Hydroxy-3-oxopropanoate (R01394, EC 5.3.1.22). Catalysed by hydroxypyruvate isomerase: Gip (111244656).
- D-Glycerate => 2-Phospho-D-glycerate. D-Glycerate + ATP <=> 2-Phospho-D-glycerate + ADP (R08572, EC 2.7.1.165). Catalysed by glycerate 2-kinase: 111253876.
- Acetate => Acetyl-CoA. ATP + Acetate + CoA <=> AMP + Diphosphate + Acetyl-CoA (R00235, EC 6.2.1.1). Catalysed by acetyl-CoA synthetase: AcCoAS (111248718).
- N-Formylderivatives => Formate. L-Formylkynurenine + H2O <=> Formate + L-Kynurenine (R01959, EC 3.5.1.9). Catalysed by arylformamidase: 111246990, 111247566.

The pathway described above: Glyoxylate and dicarboxylate metabolism - Varroa destructor (honeybee mite)
KEGG pathway vde00630
Class: Metabolism > Carbohydrate metabolism

[Modules complete in this genome]
- Glycine cleavage system (M00621)
